MapMan bin: DNA damage response > nucleotide excision repair (NER) > global genome nucleotide excision repair (GG-NER) > UV-damaged DNA-binding protein (UV-DDB) heterodimer
Species: Helianthus annuus
Database: MapMan bin assignment (PLAZA 5.0)
Identifier: 14.6.1.3
Parent bin: DNA damage response > nucleotide excision repair (NER) > global genome nucleotide excision repair (GG-NER)
Child terms with annotated genes: DNA damage response > nucleotide excision repair (NER) > global genome nucleotide excision repair (GG-NER) > UV-damaged DNA-binding protein (UV-DDB) heterodimer > ubiquitination complex adapter component DDB1 (2); DNA damage response > nucleotide excision repair (NER) > global genome nucleotide excision repair (GG-NER) > UV-damaged DNA-binding protein (UV-DDB) heterodimer > component DDB2 (1)

DNA damage response > nucleotide excision repair (NER) > global genome nucleotide excision repair (GG-NER) > UV-damaged DNA-binding protein (UV-DDB) heterodimer > ubiquitination complex adapter component DDB1 (2):
- HanXRQChr04g0113571
- HanXRQChr15g0481541

DNA damage response > nucleotide excision repair (NER) > global genome nucleotide excision repair (GG-NER) > UV-damaged DNA-binding protein (UV-DDB) heterodimer > component DDB2 (1):
- HanXRQChr01g0011191
